Organism: Cajanus cajan
Source: PlantRegMap
Method: promoter motif matches that lie in conserved elements or pass the FunTFBS conservation filter

Targets with a functional binding site (FunTFBS) (429):
C.cajan_00047, C.cajan_00051, C.cajan_00257, C.cajan_00305, C.cajan_00310, C.cajan_00358, C.cajan_00506, C.cajan_00654, C.cajan_00733, C.cajan_00890, C.cajan_01041, C.cajan_01065, C.cajan_01217, C.cajan_01365, C.cajan_01446, C.cajan_01472, C.cajan_01485, C.cajan_01536, C.cajan_01836, C.cajan_01956, C.cajan_02508, C.cajan_02614, C.cajan_02641, C.cajan_02672, C.cajan_02740,
C.cajan_02745, C.cajan_02908, C.cajan_02919, C.cajan_03088, C.cajan_03161, C.cajan_03303, C.cajan_03597, C.cajan_03629, C.cajan_03641, C.cajan_03668, C.cajan_03989, C.cajan_04048, C.cajan_04139, C.cajan_04141, C.cajan_04250, C.cajan_04315, C.cajan_04428, C.cajan_04472, C.cajan_04486, C.cajan_04509, C.cajan_04551, C.cajan_04730, C.cajan_04881, C.cajan_05256, C.cajan_05313,
C.cajan_05330, C.cajan_05519, C.cajan_05624, C.cajan_05681, C.cajan_05816, C.cajan_05998, C.cajan_06192, C.cajan_06276, C.cajan_06364, C.cajan_06401, C.cajan_06498, C.cajan_06568, C.cajan_06584, C.cajan_06627, C.cajan_06690, C.cajan_06698, C.cajan_06723, C.cajan_06787, C.cajan_06816, C.cajan_06827, C.cajan_06885, C.cajan_06923, C.cajan_07043, C.cajan_07216, C.cajan_07225,
C.cajan_07261, C.cajan_07360, C.cajan_07458, C.cajan_07474, C.cajan_07572, C.cajan_07618, C.cajan_07644, C.cajan_07758, C.cajan_07916, C.cajan_07971, C.cajan_08048, C.cajan_08162, C.cajan_08297, C.cajan_08320, C.cajan_08380, C.cajan_08447, C.cajan_08452, C.cajan_08457, C.cajan_08468, C.cajan_08486, C.cajan_08716, C.cajan_08718, C.cajan_08720, C.cajan_08831, C.cajan_08889,
C.cajan_08909, C.cajan_08971, C.cajan_09039, C.cajan_09138, C.cajan_09241, C.cajan_09622, C.cajan_09765, C.cajan_09775, C.cajan_09794, C.cajan_09974, C.cajan_10367, C.cajan_10368, C.cajan_10472, C.cajan_10605, C.cajan_10877, C.cajan_10879, C.cajan_10926, C.cajan_10948, C.cajan_10996, C.cajan_11093, C.cajan_11416, C.cajan_11420, C.cajan_11460, C.cajan_11574, C.cajan_11692,
C.cajan_11717, C.cajan_11762, C.cajan_11785, C.cajan_11889, C.cajan_12103, C.cajan_12178, C.cajan_12235, C.cajan_12390, C.cajan_12391, C.cajan_12495, C.cajan_12525, C.cajan_12551, C.cajan_12657, C.cajan_12666, C.cajan_12693, C.cajan_12746, C.cajan_12790, C.cajan_12805, C.cajan_12897, C.cajan_13103, C.cajan_13160, C.cajan_13178, C.cajan_13274, C.cajan_13369, C.cajan_13411,
C.cajan_13465, C.cajan_13523, C.cajan_13600, C.cajan_13649, C.cajan_13799, C.cajan_13935, C.cajan_13937, C.cajan_14006, C.cajan_14257, C.cajan_14286, C.cajan_14371, C.cajan_14487, C.cajan_14588, C.cajan_14860, C.cajan_14869, C.cajan_15226, C.cajan_15510, C.cajan_15520, C.cajan_15678, C.cajan_15977, C.cajan_15998, C.cajan_16092, C.cajan_16238, C.cajan_16279, C.cajan_16546,
C.cajan_16583, C.cajan_16619, C.cajan_16749, C.cajan_16763, C.cajan_16769, C.cajan_17041, C.cajan_17189, C.cajan_17559, C.cajan_17705, C.cajan_17751, C.cajan_17778, C.cajan_17838, C.cajan_17854, C.cajan_17887, C.cajan_17894, C.cajan_17900, C.cajan_17964, C.cajan_18042, C.cajan_18140, C.cajan_18190, C.cajan_18215, C.cajan_18216, C.cajan_18306, C.cajan_18429, C.cajan_18592,
C.cajan_18614, C.cajan_18625, C.cajan_18661, C.cajan_18667, C.cajan_18880, C.cajan_18909, C.cajan_18911, C.cajan_19041, C.cajan_19065, C.cajan_19218, C.cajan_19378, C.cajan_19482, C.cajan_19499, C.cajan_19574, C.cajan_19575, C.cajan_19730, C.cajan_19865, C.cajan_19885, C.cajan_19993, C.cajan_20001, C.cajan_20158, C.cajan_20258, C.cajan_20302, C.cajan_20335, C.cajan_20340,
C.cajan_20381, C.cajan_20508, C.cajan_20590, C.cajan_20601, C.cajan_20650, C.cajan_20652, C.cajan_20765, C.cajan_20790, C.cajan_20792, C.cajan_20825, C.cajan_21010, C.cajan_21024, C.cajan_21045, C.cajan_21170, C.cajan_21181, C.cajan_21223, C.cajan_21355, C.cajan_21393, C.cajan_21434, C.cajan_21436, C.cajan_21472, C.cajan_21519, C.cajan_21764, C.cajan_21824, C.cajan_21922,
C.cajan_21928, C.cajan_22067, C.cajan_22112, C.cajan_22295, C.cajan_22311, C.cajan_22404, C.cajan_22406, C.cajan_22478, C.cajan_22780, C.cajan_22899, C.cajan_23004, C.cajan_23210, C.cajan_23506, C.cajan_23513, C.cajan_23533, C.cajan_23876, C.cajan_23911, C.cajan_23975, C.cajan_24021, C.cajan_24194, C.cajan_24525, C.cajan_24689, C.cajan_24756, C.cajan_24902, C.cajan_24983,
C.cajan_25122, C.cajan_25132, C.cajan_25408, C.cajan_25445, C.cajan_25499, C.cajan_25511, C.cajan_25611, C.cajan_25634, C.cajan_25697, C.cajan_25827, C.cajan_25843, C.cajan_25861, C.cajan_26338, C.cajan_26439, C.cajan_26479, C.cajan_26561, C.cajan_26785, C.cajan_26828, C.cajan_26893, C.cajan_26923, C.cajan_27027, C.cajan_27116, C.cajan_27125, C.cajan_27312, C.cajan_27329,
C.cajan_27585, C.cajan_27675, C.cajan_27692, C.cajan_27773, C.cajan_28036, C.cajan_28073, C.cajan_28337, C.cajan_28489, C.cajan_28534, C.cajan_28600, C.cajan_28823, C.cajan_28829, C.cajan_29164, C.cajan_29308, C.cajan_29542, C.cajan_29643, C.cajan_29673, C.cajan_29701, C.cajan_29754, C.cajan_29912, C.cajan_29942, C.cajan_29973, C.cajan_30034, C.cajan_30080, C.cajan_30157,
C.cajan_30217, C.cajan_30390, C.cajan_30539, C.cajan_30742, C.cajan_30922, C.cajan_31023, C.cajan_31041, C.cajan_31076, C.cajan_31440, C.cajan_31623, C.cajan_31685, C.cajan_31815, C.cajan_32246, C.cajan_32264, C.cajan_32356, C.cajan_32590, C.cajan_32858, C.cajan_32961, C.cajan_32969, C.cajan_33201, C.cajan_33324, C.cajan_33492, C.cajan_34346, C.cajan_34564, C.cajan_34658,
C.cajan_34659, C.cajan_34704, C.cajan_34724, C.cajan_34818, C.cajan_34954, C.cajan_35046, C.cajan_35124, C.cajan_35125, C.cajan_35156, C.cajan_35278, C.cajan_35411, C.cajan_35452, C.cajan_35523, C.cajan_35548, C.cajan_35806, C.cajan_35847, C.cajan_35974, C.cajan_36098, C.cajan_36182, C.cajan_36220, C.cajan_36280, C.cajan_36607, C.cajan_36656, C.cajan_36762, C.cajan_37007,
C.cajan_37173, C.cajan_37225, C.cajan_37320, C.cajan_37346, C.cajan_37536, C.cajan_37560, C.cajan_37663, C.cajan_37725, C.cajan_37732, C.cajan_37786, C.cajan_37870, C.cajan_37909, C.cajan_37913, C.cajan_37938, C.cajan_38094, C.cajan_38312, C.cajan_38539, C.cajan_38604, C.cajan_39002, C.cajan_39008, C.cajan_39018, C.cajan_39129, C.cajan_39374, C.cajan_39696, C.cajan_39719,
C.cajan_39982, C.cajan_40019, C.cajan_40647, C.cajan_41045, C.cajan_41287, C.cajan_41365, C.cajan_41649, C.cajan_41701, C.cajan_41978, C.cajan_42678, C.cajan_42763, C.cajan_43265, C.cajan_43919, C.cajan_44196, C.cajan_44289, C.cajan_44560, C.cajan_44856, C.cajan_44898, C.cajan_45106, C.cajan_45575, C.cajan_45642, C.cajan_45880, C.cajan_46100, C.cajan_46460, C.cajan_46630,
C.cajan_46848, C.cajan_47370, C.cajan_48222, C.cajan_48582

Targets with a motif in a conserved element (1355):
C.cajan_25211, C.cajan_03393, C.cajan_04477, C.cajan_10651, C.cajan_08167, C.cajan_41794, C.cajan_00427, C.cajan_14932, C.cajan_11730, C.cajan_13000, C.cajan_28605, C.cajan_41915, C.cajan_35240, C.cajan_13433, C.cajan_37709, C.cajan_00695, C.cajan_01434, C.cajan_13024, C.cajan_09372, C.cajan_48553, C.cajan_22148, C.cajan_04440, C.cajan_04287, C.cajan_21860, C.cajan_18998,
C.cajan_21005, C.cajan_04832, C.cajan_24551, C.cajan_04640, C.cajan_28780, C.cajan_12043, C.cajan_21535, C.cajan_23261, C.cajan_06939, C.cajan_29237, C.cajan_00518, C.cajan_15927, C.cajan_05963, C.cajan_01319, C.cajan_24293, C.cajan_10077, C.cajan_18452, C.cajan_43097, C.cajan_08504, C.cajan_25146, C.cajan_25851, C.cajan_07210, C.cajan_34051, C.cajan_09104, C.cajan_26096,
C.cajan_29084, C.cajan_32963, C.cajan_39475, C.cajan_06253, C.cajan_38030, C.cajan_10137, C.cajan_27744, C.cajan_31049, C.cajan_04324, C.cajan_25483, C.cajan_38336, C.cajan_23587, C.cajan_00958, C.cajan_27694, C.cajan_37971, C.cajan_29855, C.cajan_10350, C.cajan_08437, C.cajan_18178, C.cajan_13220, C.cajan_35720, C.cajan_36155, C.cajan_23146, C.cajan_08154, C.cajan_21761,
C.cajan_35972, C.cajan_15567, C.cajan_17068, C.cajan_14659, C.cajan_23674, C.cajan_05964, C.cajan_04395, C.cajan_02678, C.cajan_30785, C.cajan_33202, C.cajan_07792, C.cajan_23967, C.cajan_08050, C.cajan_35881, C.cajan_40631, C.cajan_12440, C.cajan_31007, C.cajan_23276, C.cajan_10977, C.cajan_32371, C.cajan_05116, C.cajan_04755, C.cajan_21108, C.cajan_19401, C.cajan_21311,
C.cajan_32745, C.cajan_07826, C.cajan_28125, C.cajan_18186, C.cajan_01770, C.cajan_06998, C.cajan_30418, C.cajan_27836, C.cajan_00895, C.cajan_06965, C.cajan_10805, C.cajan_41449, C.cajan_23316, C.cajan_32358, C.cajan_30614, C.cajan_22915, C.cajan_38702, C.cajan_09564, C.cajan_43031, C.cajan_08519, C.cajan_31745, C.cajan_17992, C.cajan_35112, C.cajan_20144, C.cajan_35356,
C.cajan_13116, C.cajan_01004, C.cajan_12324, C.cajan_02647, C.cajan_29496, C.cajan_05465, C.cajan_38027, C.cajan_39047, C.cajan_07820, C.cajan_32501, C.cajan_19284, C.cajan_07915, C.cajan_34208, C.cajan_39703, C.cajan_00058, C.cajan_28159, C.cajan_41427, C.cajan_09832, C.cajan_28196, C.cajan_04524, C.cajan_20739, C.cajan_37703, C.cajan_00430, C.cajan_16086, C.cajan_01738,
C.cajan_21469, C.cajan_09178, C.cajan_05910, C.cajan_18335, C.cajan_26842, C.cajan_20380, C.cajan_23307, C.cajan_03940, C.cajan_07858, C.cajan_29446, C.cajan_29208, C.cajan_15697, C.cajan_21456, C.cajan_07512, C.cajan_29204, C.cajan_29450, C.cajan_23449, C.cajan_30673, C.cajan_02851, C.cajan_21368, C.cajan_34022, C.cajan_18236, C.cajan_13604, C.cajan_26688, C.cajan_30415,
C.cajan_07605, C.cajan_05722, C.cajan_40809, C.cajan_36650, C.cajan_11901, C.cajan_12773, C.cajan_02711, C.cajan_05617, C.cajan_08319, C.cajan_17204, C.cajan_02629, C.cajan_27988, C.cajan_25631, C.cajan_11198, C.cajan_40909, C.cajan_17247, C.cajan_29270, C.cajan_25148, C.cajan_03388, C.cajan_08181, C.cajan_28086, C.cajan_00649, C.cajan_26779, C.cajan_25359, C.cajan_25963,
C.cajan_17584, C.cajan_22477, C.cajan_23039, C.cajan_12925, C.cajan_42546, C.cajan_25566, C.cajan_36424, C.cajan_45968, C.cajan_32987, C.cajan_10042, C.cajan_15954, C.cajan_11947, C.cajan_08479, C.cajan_11473, C.cajan_17426, C.cajan_39866, C.cajan_10217, C.cajan_15621, C.cajan_36649, C.cajan_37362, C.cajan_13260, C.cajan_18084, C.cajan_07511, C.cajan_24918, C.cajan_11723,
C.cajan_20578, C.cajan_40047, C.cajan_02868, C.cajan_28146, C.cajan_42895, C.cajan_28918, C.cajan_19981, C.cajan_27790, C.cajan_08346, C.cajan_38211, C.cajan_23256, C.cajan_04218, C.cajan_19677, C.cajan_37466, C.cajan_34347, C.cajan_36107, C.cajan_17206, C.cajan_09048, C.cajan_20904, C.cajan_00075, C.cajan_13272, C.cajan_24168, C.cajan_37843, C.cajan_39626, C.cajan_33933,
C.cajan_19859, C.cajan_07988, C.cajan_30818, C.cajan_18189, C.cajan_36226, C.cajan_29794, C.cajan_06853, C.cajan_32034, C.cajan_41571, C.cajan_18527, C.cajan_12306, C.cajan_19509, C.cajan_36039, C.cajan_32101, C.cajan_23100, C.cajan_09216, C.cajan_08369, C.cajan_17846, C.cajan_11597, C.cajan_39049, C.cajan_34194, C.cajan_07824, C.cajan_13265, C.cajan_19585, C.cajan_32656,
C.cajan_16059, C.cajan_01874, C.cajan_30709, C.cajan_27937, C.cajan_29531, C.cajan_03748, C.cajan_39447, C.cajan_00742, C.cajan_27993, C.cajan_16635, C.cajan_36560, C.cajan_15580, C.cajan_19562, C.cajan_37579, C.cajan_41755, C.cajan_21306, C.cajan_01352, C.cajan_24475, C.cajan_11911, C.cajan_04334, C.cajan_18758, C.cajan_19497, C.cajan_43212, C.cajan_38188, C.cajan_46092,
C.cajan_03957, C.cajan_43475, C.cajan_29948, C.cajan_25488, C.cajan_20821, C.cajan_08113, C.cajan_17890, C.cajan_12585, C.cajan_15861, C.cajan_21342, C.cajan_12898, C.cajan_40843, C.cajan_27914, C.cajan_27179, C.cajan_24037, C.cajan_44437, C.cajan_06172, C.cajan_33985, C.cajan_40451, C.cajan_28641, C.cajan_13947, C.cajan_21540, C.cajan_14452, C.cajan_18185, C.cajan_16084,
C.cajan_10312, C.cajan_03979, C.cajan_06341, C.cajan_27680, C.cajan_12413, C.cajan_38537, C.cajan_07072, C.cajan_36111, C.cajan_26265, C.cajan_16647, C.cajan_32089, C.cajan_15350, C.cajan_23154, C.cajan_00063, C.cajan_07410, C.cajan_28082, C.cajan_33012, C.cajan_27641, C.cajan_19921, C.cajan_03705, C.cajan_28221, C.cajan_05380, C.cajan_11989, C.cajan_40742, C.cajan_17238,
C.cajan_01027, C.cajan_11441, C.cajan_12443, C.cajan_31137, C.cajan_25131, C.cajan_00694, C.cajan_24989, C.cajan_33045, C.cajan_15886, C.cajan_36413, C.cajan_00928, C.cajan_25760, C.cajan_19989, C.cajan_29772, C.cajan_12911, C.cajan_11848, C.cajan_20004, C.cajan_20356, C.cajan_25866, C.cajan_42754, C.cajan_34102, C.cajan_06491, C.cajan_36628, C.cajan_01428, C.cajan_38214,
C.cajan_34284, C.cajan_26924, C.cajan_11858, C.cajan_23112, C.cajan_26191, C.cajan_05477, C.cajan_13059, C.cajan_35459, C.cajan_13760, C.cajan_28450, C.cajan_21724, C.cajan_36351, C.cajan_26134, C.cajan_34695, C.cajan_25902, C.cajan_40300, C.cajan_27263, C.cajan_16640, C.cajan_32581, C.cajan_17780, C.cajan_03857, C.cajan_01650, C.cajan_05407, C.cajan_02595, C.cajan_16833,
C.cajan_20789, C.cajan_23877, C.cajan_26925, C.cajan_37015, C.cajan_21525, C.cajan_35550, C.cajan_04207, C.cajan_12575, C.cajan_42713, C.cajan_00556, C.cajan_36375, C.cajan_01451, C.cajan_18913, C.cajan_24431, C.cajan_15420, C.cajan_25347, C.cajan_39723, C.cajan_46251, C.cajan_15764, C.cajan_21858, C.cajan_06768, C.cajan_34918, C.cajan_07949, C.cajan_08352, C.cajan_12145,
C.cajan_41047, C.cajan_32942, C.cajan_07385, C.cajan_31252, C.cajan_40706, C.cajan_03939, C.cajan_30163, C.cajan_02329, C.cajan_28085, C.cajan_21528, C.cajan_19430, C.cajan_30009, C.cajan_08057, C.cajan_35461, C.cajan_11630, C.cajan_13426, C.cajan_01479, C.cajan_05643, C.cajan_10976, C.cajan_01486, C.cajan_04457, C.cajan_37343, C.cajan_34421, C.cajan_15136, C.cajan_04005,
C.cajan_39732, C.cajan_40897, C.cajan_05315, C.cajan_07221, C.cajan_17903, C.cajan_02623, C.cajan_03667, C.cajan_23282, C.cajan_25527, C.cajan_22667, C.cajan_29557, C.cajan_37496, C.cajan_00558, C.cajan_10451, C.cajan_28180, C.cajan_01715, C.cajan_36765, C.cajan_19502, C.cajan_06612, C.cajan_41694, C.cajan_09461, C.cajan_03447, C.cajan_29561, C.cajan_12945, C.cajan_04764,
C.cajan_18840, C.cajan_00646, C.cajan_09914, C.cajan_05768, C.cajan_40026, C.cajan_10072, C.cajan_11845, C.cajan_33677, C.cajan_31075, C.cajan_04344, C.cajan_07588, C.cajan_07841, C.cajan_13441, C.cajan_18993, C.cajan_36596, C.cajan_09618, C.cajan_33578, C.cajan_42752, C.cajan_26145, C.cajan_01841, C.cajan_09454, C.cajan_29154, C.cajan_32771, C.cajan_05071, C.cajan_10765,
C.cajan_25839, C.cajan_17017, C.cajan_09416, C.cajan_39663, C.cajan_03752, C.cajan_11542, C.cajan_13996, C.cajan_02101, C.cajan_40941, C.cajan_26463, C.cajan_01304, C.cajan_10142, C.cajan_35667, C.cajan_03355, C.cajan_38534, C.cajan_32307, C.cajan_31247, C.cajan_43894, C.cajan_30927, C.cajan_24794, C.cajan_10028, C.cajan_37847, C.cajan_00152, C.cajan_01760, C.cajan_27224,
C.cajan_35724, C.cajan_48446, C.cajan_04622, C.cajan_23940, C.cajan_09083, C.cajan_09179, C.cajan_17808, C.cajan_28474, C.cajan_09270, C.cajan_26632, C.cajan_37347, C.cajan_24539, C.cajan_35464, C.cajan_20966, C.cajan_34911, C.cajan_23447, C.cajan_23486, C.cajan_20342, C.cajan_09414, C.cajan_00611, C.cajan_31046, C.cajan_41798, C.cajan_09899, C.cajan_08615, C.cajan_17290,
C.cajan_20847, C.cajan_39165, C.cajan_32270, C.cajan_01804, C.cajan_07014, C.cajan_03910, C.cajan_11836, C.cajan_17652, C.cajan_23591, C.cajan_03931, C.cajan_03078, C.cajan_42441, C.cajan_20691, C.cajan_30226, C.cajan_26186, C.cajan_11910, C.cajan_30484, C.cajan_26939, C.cajan_03106, C.cajan_44947, C.cajan_14233, C.cajan_10251, C.cajan_32956, C.cajan_16323, C.cajan_11094,
C.cajan_08945, C.cajan_40685, C.cajan_03179, C.cajan_02458, C.cajan_26016, C.cajan_04682, C.cajan_18920, C.cajan_34531, C.cajan_12054, C.cajan_12560, C.cajan_29738, C.cajan_21202, C.cajan_12815, C.cajan_35778, C.cajan_00570, C.cajan_12605, C.cajan_41982, C.cajan_03901, C.cajan_09036, C.cajan_36146, C.cajan_03521, C.cajan_09730, C.cajan_18990, C.cajan_09757, C.cajan_38213,
C.cajan_16740, C.cajan_32387, C.cajan_25426, C.cajan_30644, C.cajan_28871, C.cajan_37776, C.cajan_01883, C.cajan_16702, C.cajan_22170, C.cajan_15434, C.cajan_29012, C.cajan_18008, C.cajan_42378, C.cajan_21710, C.cajan_07078, C.cajan_28731, C.cajan_25764, C.cajan_18627, C.cajan_09450, C.cajan_03113, C.cajan_10846, C.cajan_04085, C.cajan_48189, C.cajan_44052, C.cajan_09287,
C.cajan_02338, C.cajan_09068, C.cajan_05335, C.cajan_29488, C.cajan_36377, C.cajan_31884, C.cajan_37393, C.cajan_32123, C.cajan_29356, C.cajan_02340, C.cajan_18153, C.cajan_27995, C.cajan_28031, C.cajan_17609, C.cajan_03723, C.cajan_35231, C.cajan_15566, C.cajan_15211, C.cajan_29150, C.cajan_30133, C.cajan_10959, C.cajan_32302, C.cajan_09600, C.cajan_07854, C.cajan_34838,
C.cajan_27182, C.cajan_38698, C.cajan_21623, C.cajan_12546, C.cajan_08661, C.cajan_23373, C.cajan_44164, C.cajan_21357, C.cajan_22789, C.cajan_34554, C.cajan_34199, C.cajan_19849, C.cajan_26927, C.cajan_21707, C.cajan_09246, C.cajan_17862, C.cajan_33626, C.cajan_25592, C.cajan_30008, C.cajan_15152, C.cajan_31404, C.cajan_07099, C.cajan_19047, C.cajan_22656, C.cajan_06826,
C.cajan_07307, C.cajan_42562, C.cajan_42320, C.cajan_36052, C.cajan_13807, C.cajan_01991, C.cajan_31614, C.cajan_04292, C.cajan_23145, C.cajan_39149, C.cajan_07301, C.cajan_40808, C.cajan_10754, C.cajan_47691, C.cajan_12733, C.cajan_08956, C.cajan_21279, C.cajan_20954, C.cajan_21943, C.cajan_27632, C.cajan_39337, C.cajan_26285, C.cajan_37965, C.cajan_36319, C.cajan_10347,
C.cajan_03636, C.cajan_06509, C.cajan_24622, C.cajan_45459, C.cajan_13791, C.cajan_27448, C.cajan_07781, C.cajan_35697, C.cajan_32840, C.cajan_29037, C.cajan_06694, C.cajan_39955, C.cajan_16729, C.cajan_13674, C.cajan_02200, C.cajan_19368, C.cajan_17608, C.cajan_03836, C.cajan_02616, C.cajan_26216, C.cajan_24313, C.cajan_38376, C.cajan_09088, C.cajan_27967, C.cajan_23658,
C.cajan_08203, C.cajan_13133, C.cajan_00314, C.cajan_21068, C.cajan_00323, C.cajan_03401, C.cajan_31052, C.cajan_03370, C.cajan_20654, C.cajan_18643, C.cajan_17239, C.cajan_32511, C.cajan_04706, C.cajan_13732, C.cajan_41119, C.cajan_07193, C.cajan_07879, C.cajan_10182, C.cajan_34344, C.cajan_36043, C.cajan_31878, C.cajan_09648, C.cajan_38043, C.cajan_25704, C.cajan_12394,
C.cajan_02341, C.cajan_33369, C.cajan_27251, C.cajan_48534, C.cajan_29414, C.cajan_02256, C.cajan_07953, C.cajan_14898, C.cajan_07795, C.cajan_09827, C.cajan_07230, C.cajan_27616, C.cajan_19559, C.cajan_19164, C.cajan_45222, C.cajan_24735, C.cajan_06259, C.cajan_41891, C.cajan_26163, C.cajan_20869, C.cajan_36575, C.cajan_45700, C.cajan_08699, C.cajan_38423, C.cajan_41160,
C.cajan_21643, C.cajan_18928, C.cajan_20919, C.cajan_02456, C.cajan_08143, C.cajan_26280, C.cajan_10049, C.cajan_05258, C.cajan_34070, C.cajan_12205, C.cajan_02661, C.cajan_24134, C.cajan_21323, C.cajan_15701, C.cajan_16880, C.cajan_07667, C.cajan_08336, C.cajan_09035, C.cajan_07218, C.cajan_15693, C.cajan_01565, C.cajan_09462, C.cajan_06260, C.cajan_08820, C.cajan_20524,
C.cajan_00228, C.cajan_31886, C.cajan_29559, C.cajan_42135, C.cajan_15130, C.cajan_33260, C.cajan_21360, C.cajan_03781, C.cajan_31828, C.cajan_35463, C.cajan_02903, C.cajan_39712, C.cajan_20837, C.cajan_06134, C.cajan_08518, C.cajan_30683, C.cajan_00693, C.cajan_10922, C.cajan_19388, C.cajan_30643, C.cajan_18202, C.cajan_15921, C.cajan_28218, C.cajan_33320, C.cajan_00966,
C.cajan_11588, C.cajan_16822, C.cajan_22938, C.cajan_08951, C.cajan_21316, C.cajan_27906, C.cajan_35454, C.cajan_04370, C.cajan_32097, C.cajan_05915, C.cajan_23087, C.cajan_13114, C.cajan_21656, C.cajan_29146, C.cajan_05326, C.cajan_24309, C.cajan_17655, C.cajan_16500, C.cajan_28635, C.cajan_06015, C.cajan_33252, C.cajan_11113, C.cajan_28305, C.cajan_04289, C.cajan_23427,
C.cajan_23651, C.cajan_28478, C.cajan_02958, C.cajan_00690, C.cajan_27927, C.cajan_37489, C.cajan_36831, C.cajan_19387, C.cajan_27795, C.cajan_31366, C.cajan_20355, C.cajan_26753, C.cajan_17741, C.cajan_15985, C.cajan_30261, C.cajan_12506, C.cajan_37316, C.cajan_19729, C.cajan_10833, C.cajan_12754, C.cajan_28807, C.cajan_03019, C.cajan_09800, C.cajan_21230, C.cajan_16244,
C.cajan_20776, C.cajan_08111, C.cajan_34000, C.cajan_10782, C.cajan_25242, C.cajan_09969, C.cajan_08117, C.cajan_29198, C.cajan_02911, C.cajan_34113, C.cajan_01917, C.cajan_05555, C.cajan_37103, C.cajan_07931, C.cajan_08139, C.cajan_39338, C.cajan_43932, C.cajan_44384, C.cajan_24012, C.cajan_25210, C.cajan_34904, C.cajan_03586, C.cajan_23440, C.cajan_03747, C.cajan_45241,
C.cajan_12914, C.cajan_32518, C.cajan_01719, C.cajan_16574, C.cajan_06780, C.cajan_13096, C.cajan_04464, C.cajan_14841, C.cajan_23104, C.cajan_40331, C.cajan_36991, C.cajan_29175, C.cajan_34937, C.cajan_31383, C.cajan_20690, C.cajan_39150, C.cajan_31010, C.cajan_11270, C.cajan_21977, C.cajan_45211, C.cajan_17582, C.cajan_16612, C.cajan_25870, C.cajan_25560, C.cajan_09096,
C.cajan_08943, C.cajan_38201, C.cajan_21471, C.cajan_06130, C.cajan_34582, C.cajan_30244, C.cajan_31706, C.cajan_19323, C.cajan_38865, C.cajan_10869, C.cajan_18312, C.cajan_24718, C.cajan_22788, C.cajan_29016, C.cajan_20827, C.cajan_02870, C.cajan_37308, C.cajan_21043, C.cajan_18686, C.cajan_37519, C.cajan_02237, C.cajan_03778, C.cajan_11805, C.cajan_22842, C.cajan_20748,
C.cajan_30639, C.cajan_12468, C.cajan_14732, C.cajan_33491, C.cajan_21718, C.cajan_10487, C.cajan_22488, C.cajan_05621, C.cajan_07534, C.cajan_02620, C.cajan_31921, C.cajan_25609, C.cajan_19909, C.cajan_19968, C.cajan_16467, C.cajan_31367, C.cajan_05485, C.cajan_09465, C.cajan_38403, C.cajan_21007, C.cajan_38108, C.cajan_08089, C.cajan_04811, C.cajan_08153, C.cajan_20453,
C.cajan_03510, C.cajan_28809, C.cajan_12744, C.cajan_24062, C.cajan_27111, C.cajan_20931, C.cajan_27898, C.cajan_03762, C.cajan_26574, C.cajan_09738, C.cajan_21926, C.cajan_15892, C.cajan_07945, C.cajan_01631, C.cajan_09638, C.cajan_19958, C.cajan_12328, C.cajan_25525, C.cajan_19797, C.cajan_31778, C.cajan_15753, C.cajan_18851, C.cajan_04883, C.cajan_04769, C.cajan_23930,
C.cajan_21569, C.cajan_23231, C.cajan_09093, C.cajan_05899, C.cajan_21164, C.cajan_41107, C.cajan_20005, C.cajan_43610, C.cajan_36025, C.cajan_02431, C.cajan_21101, C.cajan_05775, C.cajan_26347, C.cajan_21642, C.cajan_29417, C.cajan_04019, C.cajan_31558, C.cajan_32902, C.cajan_40068, C.cajan_35742, C.cajan_43296, C.cajan_23059, C.cajan_27507, C.cajan_40499, C.cajan_30160,
C.cajan_31616, C.cajan_38693, C.cajan_31781, C.cajan_15541, C.cajan_34383, C.cajan_30145, C.cajan_28838, C.cajan_01703, C.cajan_00174, C.cajan_37575, C.cajan_28602, C.cajan_23661, C.cajan_10206, C.cajan_15311, C.cajan_00793, C.cajan_17673, C.cajan_20465, C.cajan_46699, C.cajan_07862, C.cajan_21790, C.cajan_06643, C.cajan_27606, C.cajan_25720, C.cajan_11782, C.cajan_19063,
C.cajan_01022, C.cajan_25497, C.cajan_44074, C.cajan_20602, C.cajan_06543, C.cajan_20606, C.cajan_04007, C.cajan_29525, C.cajan_34623, C.cajan_05994, C.cajan_09299, C.cajan_29906, C.cajan_17148, C.cajan_14813, C.cajan_04649, C.cajan_05512, C.cajan_27911, C.cajan_34725, C.cajan_44802, C.cajan_40871, C.cajan_38321, C.cajan_06237, C.cajan_07480, C.cajan_00960, C.cajan_18576,
C.cajan_01702, C.cajan_23245, C.cajan_03476, C.cajan_17529, C.cajan_18649, C.cajan_13940, C.cajan_02507, C.cajan_21156, C.cajan_46025, C.cajan_30005, C.cajan_18475, C.cajan_07192, C.cajan_13702, C.cajan_25042, C.cajan_23174, C.cajan_16998, C.cajan_02974, C.cajan_05892, C.cajan_06464, C.cajan_41726, C.cajan_09770, C.cajan_31099, C.cajan_40928, C.cajan_15241, C.cajan_20607,
C.cajan_24531, C.cajan_04349, C.cajan_00878, C.cajan_00326, C.cajan_47490, C.cajan_06187, C.cajan_06803, C.cajan_36759, C.cajan_24666, C.cajan_38932, C.cajan_15550, C.cajan_10785, C.cajan_40429, C.cajan_07620, C.cajan_08353, C.cajan_09145, C.cajan_01787, C.cajan_41269, C.cajan_01177, C.cajan_24742, C.cajan_04245, C.cajan_16394, C.cajan_33037, C.cajan_10654, C.cajan_14668,
C.cajan_27522, C.cajan_21533, C.cajan_23938, C.cajan_34370, C.cajan_34992, C.cajan_27700, C.cajan_19343, C.cajan_13798, C.cajan_05225, C.cajan_08998, C.cajan_26556, C.cajan_19434, C.cajan_20664, C.cajan_20103, C.cajan_19720, C.cajan_07586, C.cajan_07419, C.cajan_13276, C.cajan_12082, C.cajan_20791, C.cajan_24212, C.cajan_26165, C.cajan_06232, C.cajan_22412, C.cajan_12825,
C.cajan_19726, C.cajan_21121, C.cajan_03613, C.cajan_28779, C.cajan_23139, C.cajan_16301, C.cajan_21744, C.cajan_44325, C.cajan_11896, C.cajan_41079, C.cajan_22557, C.cajan_30778, C.cajan_31193, C.cajan_41100, C.cajan_27190, C.cajan_19515, C.cajan_01705, C.cajan_12889, C.cajan_32206, C.cajan_33424, C.cajan_33590, C.cajan_37132, C.cajan_00231, C.cajan_45002, C.cajan_41718,
C.cajan_25622, C.cajan_32130, C.cajan_41624, C.cajan_34023, C.cajan_17385, C.cajan_19414, C.cajan_39023, C.cajan_23420, C.cajan_34565, C.cajan_19746, C.cajan_20820, C.cajan_07899, C.cajan_35547, C.cajan_27719, C.cajan_08974, C.cajan_01706, C.cajan_14934, C.cajan_03367, C.cajan_02701, C.cajan_43701, C.cajan_35621, C.cajan_42169, C.cajan_35622, C.cajan_21722, C.cajan_07375,
C.cajan_05945, C.cajan_09498, C.cajan_09910, C.cajan_18461, C.cajan_18183, C.cajan_33633, C.cajan_17917, C.cajan_30187, C.cajan_27913, C.cajan_30174, C.cajan_01463, C.cajan_31348, C.cajan_19684, C.cajan_05548, C.cajan_19153, C.cajan_29793, C.cajan_16538, C.cajan_15702, C.cajan_04913, C.cajan_00278, C.cajan_41106, C.cajan_45726, C.cajan_09092, C.cajan_19144, C.cajan_14777,
C.cajan_12418, C.cajan_21362, C.cajan_00100, C.cajan_44470, C.cajan_09410, C.cajan_29453, C.cajan_43951, C.cajan_18847, C.cajan_42353, C.cajan_36198, C.cajan_07811, C.cajan_07287, C.cajan_21657, C.cajan_12247, C.cajan_16127, C.cajan_31955, C.cajan_07666, C.cajan_29180, C.cajan_28790, C.cajan_13818, C.cajan_39996, C.cajan_05541, C.cajan_08166, C.cajan_25848, C.cajan_10793,
C.cajan_21798, C.cajan_22766, C.cajan_09842, C.cajan_16049, C.cajan_37170, C.cajan_08653, C.cajan_17262, C.cajan_15706, C.cajan_20513, C.cajan_24838, C.cajan_40974, C.cajan_33325, C.cajan_27889, C.cajan_05668, C.cajan_11272, C.cajan_12886, C.cajan_04918, C.cajan_29809, C.cajan_06713, C.cajan_23636, C.cajan_34195, C.cajan_46605, C.cajan_29864, C.cajan_13234, C.cajan_25608,
C.cajan_02635, C.cajan_03158, C.cajan_25590, C.cajan_30064, C.cajan_19478, C.cajan_14267, C.cajan_39349, C.cajan_20463, C.cajan_08179, C.cajan_45332, C.cajan_16563, C.cajan_33788, C.cajan_03655, C.cajan_21036, C.cajan_06131, C.cajan_00455, C.cajan_22409, C.cajan_35108, C.cajan_19938, C.cajan_22028, C.cajan_16977, C.cajan_17192, C.cajan_23972, C.cajan_19883, C.cajan_22522,
C.cajan_00782, C.cajan_21189, C.cajan_00799, C.cajan_03105, C.cajan_20205, C.cajan_31078, C.cajan_13654, C.cajan_19451, C.cajan_12302, C.cajan_02480, C.cajan_05970, C.cajan_10655, C.cajan_27476, C.cajan_17278, C.cajan_11409, C.cajan_38998, C.cajan_24611, C.cajan_24653, C.cajan_07573, C.cajan_22548, C.cajan_14065, C.cajan_19117, C.cajan_31228, C.cajan_28286, C.cajan_05566,
C.cajan_30812, C.cajan_29113, C.cajan_12888, C.cajan_20353, C.cajan_22402, C.cajan_25564, C.cajan_34146, C.cajan_09789, C.cajan_30267, C.cajan_35274, C.cajan_15564, C.cajan_08299, C.cajan_23543, C.cajan_37387, C.cajan_10713, C.cajan_46260, C.cajan_21016, C.cajan_12444, C.cajan_23144, C.cajan_27767, C.cajan_20491, C.cajan_36409, C.cajan_33141, C.cajan_05905, C.cajan_09264,
C.cajan_30420, C.cajan_25281, C.cajan_22976, C.cajan_14031, C.cajan_02606

Regulon: C.cajan_16935 targets
